Chromatin organisation > histone modifications > histone deacetylation > HD1 histone deacetylase family > class-II histone deacetylase
Galdieria sulphuraria, MapMan bin assignment (Mercator4 X4, Ensembl Plants 39)

Identifier: 12.3.2.1.2
Parent bin: Chromatin organisation > histone modifications > histone deacetylation > HD1 histone deacetylase family

Genes assigned to this bin (2):
- Gasu_10650 (histone deacetylase 1/2)
- Gasu_47030 (histone deacetylase)
